Lysine biosynthesis - Vibrio alginolyticus
KEGG pathway vag00300
Organism: Vibrio alginolyticus (Prokaryotes > Bacteria > other Gammaproteobacteria > Vibrio)
The steps and any description are KEGG's general ones. This genome's genes are matched to them by orthology.
Class: Metabolism > Amino acid metabolism

Lysine biosynthesis, succinyl-DAP pathway, aspartate => lysine (module M00016, complete in this genome):
1. L-Aspartate => 4-Phospho-L-aspartate. ATP + L-Aspartate <=> ADP + 4-Phospho-L-aspartate (R00480, EC 2.7.2.4). Catalysed by aspartate kinase: N646_0445, N646_1641, N646_1807; bifunctional aspartokinase / homoserine dehydrogenase 1: N646_2647; bifunctional aspartokinase / homoserine dehydrogenase 2: N646_1859.
2. 4-Phospho-L-aspartate => L-Aspartate 4-semialdehyde. L-Aspartate 4-semialdehyde + Orthophosphate + NADP+ <=> 4-Phospho-L-aspartate + NADPH + H+ (R02291, EC 1.2.1.11). Catalysed by aspartate-semialdehyde dehydrogenase: N646_1243, N646_1295.
3. L-Aspartate 4-semialdehyde => (2S,4S)-4-Hydroxy-2,3,4,5-tetrahydrodipicolinate. L-Aspartate 4-semialdehyde + Pyruvate <=> (2S,4S)-4-Hydroxy-2,3,4,5-tetrahydrodipicolinate + H2O (R10147, EC 4.3.3.7). Catalysed by 4-hydroxy-tetrahydrodipicolinate synthase: N646_1378.
4. (2S,4S)-4-Hydroxy-2,3,4,5-tetrahydrodipicolinate => 2,3,4,5-Tetrahydrodipicolinate. 2,3,4,5-Tetrahydrodipicolinate + NAD+ + H2O <=> (2S,4S)-4-Hydroxy-2,3,4,5-tetrahydrodipicolinate + NADH + H+ (R04198, EC 1.17.1.8). Catalysed by 4-hydroxy-tetrahydrodipicolinate reductase: N646_2624. Alternatively: 2,3,4,5-Tetrahydrodipicolinate + NADP+ + H2O <=> (2S,4S)-4-Hydroxy-2,3,4,5-tetrahydrodipicolinate + NADPH + H+ (R04199, EC 1.17.1.8). Catalysed by 4-hydroxy-tetrahydrodipicolinate reductase: N646_2624.
5. 2,3,4,5-Tetrahydrodipicolinate => N-Succinyl-2-L-amino-6-oxoheptanedioate. Succinyl-CoA + 2,3,4,5-Tetrahydrodipicolinate + H2O <=> CoA + N-Succinyl-2-L-amino-6-oxoheptanedioate (R04365, EC 2.3.1.117). Catalysed by 2,3,4,5-tetrahydropyridine-2,6-dicarboxylate N-succinyltransferase: N646_1499.
6. N-Succinyl-2-L-amino-6-oxoheptanedioate <=> N-Succinyl-LL-2,6-diaminoheptanedioate. N-Succinyl-LL-2,6-diaminoheptanedioate + 2-Oxoglutarate <=> N-Succinyl-2-L-amino-6-oxoheptanedioate + L-Glutamate (R04475, EC 2.6.1.17). Catalysed by acetylornithine/N-succinyldiaminopimelate aminotransferase: N646_1889.
7. N-Succinyl-LL-2,6-diaminoheptanedioate => LL-2,6-Diaminoheptanedioate. N-Succinyl-LL-2,6-diaminoheptanedioate + H2O <=> Succinate + LL-2,6-Diaminoheptanedioate (R02734, EC 3.5.1.18). Catalysed by succinyl-diaminopimelate desuccinylase: N646_1374.
8. LL-2,6-Diaminoheptanedioate <=> meso-2,6-Diaminoheptanedioate (R02735, EC 5.1.1.7). Catalysed by diaminopimelate epimerase: N646_2079.
9. meso-2,6-Diaminoheptanedioate => L-Lysine. meso-2,6-Diaminoheptanedioate <=> L-Lysine + CO2 (R00451, EC 4.1.1.20). Catalysed by diaminopimelate decarboxylase: N646_2080, N646_3397.

Further reactions:
2-Oxoadipate <=> L-2-Aminoadipate. L-2-Aminoadipate + 2-Oxoglutarate <=> 2-Oxoadipate + L-Glutamate (R01939, EC 2.6.1.39). Catalysed by 2-aminoadipate transaminase: N646_3817.
meso-2,6-Diaminoheptanedioate => UDP-N-acetylmuramoyl-L-alanyl-gamma-D-glutamyl-meso-2,6-diaminopimelate. ATP + UDP-N-acetylmuramoyl-L-alanyl-D-glutamate + meso-2,6-Diaminoheptanedioate <=> ADP + Orthophosphate + UDP-N-acetylmuramoyl-L-alanyl-gamma-D-glutamyl-meso-2,6-diaminopimelate (R02788, EC 6.3.2.13). Catalysed by UDP-N-acetylmuramoyl-L-alanyl-D-glutamate--2,6-diaminopimelate ligase: N646_2610.
UDP-N-acetylmuramoyl-L-alanyl-gamma-D-glutamyl-meso-2,6-diaminopimelate => UDP-N-acetylmuramoyl-L-alanyl-D-glutamyl-6-carboxy-L-lysyl-D-alanyl-D-alanine. ATP + UDP-N-acetylmuramoyl-L-alanyl-gamma-D-glutamyl-meso-2,6-diaminopimelate + D-Alanyl-D-alanine <=> ADP + Orthophosphate + UDP-N-acetylmuramoyl-L-alanyl-D-glutamyl-6-carboxy-L-lysyl-D-alanyl-D-alanine (R04617, EC 6.3.2.10). Catalysed by UDP-N-acetylmuramoyl-tripeptide--D-alanyl-D-alanine ligase: N646_2611.
L-Homoserine <=> L-Aspartate 4-semialdehyde. L-Homoserine + NAD+ <=> L-Aspartate 4-semialdehyde + NADH + H+ (R01773, EC 1.1.1.3). Catalysed by bifunctional aspartokinase / homoserine dehydrogenase 1: N646_2647; bifunctional aspartokinase / homoserine dehydrogenase 2: N646_1859.
L-Homoserine <=> L-Aspartate 4-semialdehyde. L-Homoserine + NADP+ <=> L-Aspartate 4-semialdehyde + NADPH + H+ (R01775, EC 1.1.1.3). Catalysed by bifunctional aspartokinase / homoserine dehydrogenase 1: N646_2647; bifunctional aspartokinase / homoserine dehydrogenase 2: N646_1859.

Modules complete in this genome:
Lysine biosynthesis, succinyl-DAP pathway, aspartate => lysine (M00016)
